Thiamine biosynthesis in Mucisphaera calidilacus Pan265

Genome GCF_007748075.1 (Planctomycetota); 6 of 11 orthologous groups present.

- ThiC, 4-amino-2-methyl-5-hydroxymethylpyrimidine (HMP) synthase ThiC (COG0422; EC 4.1.99.17): Pan265_RS09590 (WP_236254319.1, 613 aa)
  5-amino-1-(5-phospho-beta-D-ribosyl)imidazole + S-adenosyl-L-methionine = 4-amino-2-methyl-5-(phosphooxymethyl)pyrimidine + CO + 5'-deoxyadenosine + formate + L-methionine + 3 H(+)
- ThiS, Sulfur carrier protein ThiS (COG2104): Pan265_RS11570 (WP_145446612.1, 65 aa)
- ThiE, Thiamine monophosphate synthase (COG0352; EC 2.5.1.3): Pan265_RS11530 (WP_145446604.1, 352 aa)
  (1) 2-[(2R,5Z)-2-carboxy-4-methylthiazol-5(2H)-ylidene]ethyl phosphate + 4-amino-2-methyl-5-(diphosphooxymethyl)pyrimidine + 2 H(+) = thiamine phosphate + CO2 + diphosphate. (2) 2-(2-carboxy-4-methylthiazol-5-yl)ethyl phosphate + 4-amino-2-methyl-5-(diphosphooxymethyl)pyrimidine + 2 H(+) = thiamine phosphate + CO2 + diphosphate. (3) 4-methyl-5-(2-phosphooxyethyl)-thiazole + 4-amino-2-methyl-5-(diphosphooxymethyl)pyrimidine + H(+) = thiamine phosphate + diphosphate
- ThiG, Thiazole synthase ThiGH, ThiG subunit (COG2022; EC 2.8.1.10): Pan265_RS11575 (WP_315852184.1, 285 aa)
  [ThiS sulfur-carrier protein]-C-terminal-Gly-aminoethanethioate + 2-iminoacetate + 1-deoxy-D-xylulose 5-phosphate = [ThiS sulfur-carrier protein]-C-terminal Gly-Gly + 2-[(2R,5Z)-2-carboxy-4-methylthiazol-5(2H)-ylidene]ethyl phosphate + 2 H2O + H(+)
- ThiH, 2-iminoacetate synthase ThiH (COG1060; EC 4.1.99.19): Pan265_RS05630 (WP_145445437.1, 379 aa), Pan265_RS10700 (WP_145446442.1, 490 aa)
  L-tyrosine + S-adenosyl-L-methionine + NADPH = 2-iminoacetate + 4-methylphenol + 5'-deoxyadenosine + L-methionine + NADP(+)
- ThiL, Thiamine monophosphate kinase (COG0611; EC 2.7.4.16): Pan265_RS04010 (WP_236254660.1, 304 aa)
  thiamine phosphate + ATP = thiamine diphosphate + ADP
Not found in this genome: ThiD (COG0351), ThiI (COG0301), ThiM (COG2145), ThiN (COG1564), ThiR (COG1992)
